Organism: Mycobacterium gastri. Proteins placed by automatic annotation (unreviewed entries).

Other members. Genes: AWC07_20325 (A0A1X1UNK7)

Pathway: L-ascorbate biosynthesis (cofactor biosynthesis) in Mycobacterium gastri.
